LPS O-antigen biosynthesis in Psychromonas ingrahamii 37

Class: Bacterial outer membrane biogenesis. Proteins placed by automatic annotation (unreviewed entries).

Member: dTDP-4-dehydrorhamnose reductase (EC 1.1.1.133). Genes: Ping_0790 (A1ST19), Ping_3463 (A1T081)
  dTDP-beta-L-rhamnose + NADP(+) = dTDP-4-dehydro-beta-L-rhamnose + NADPH + H(+) [RHEA:21796]
Member: UDP-N-acetylglucosamine--undecaprenyl-phosphate N-acetylglucosaminephosphotransferase (EC 2.7.8.33). Genes: wecA (Ping_0795, A1ST24)
  di-trans,octa-cis-undecaprenyl phosphate + UDP-N-acetyl-alpha-D-glucosamine = N-acetyl-alpha-D-glucosaminyl-di-trans,octa-cis-undecaprenyl diphosphate + UMP [RHEA:28090]
